Organism: Cenchrus purpureus
Source: MapMan bin assignment (PLAZA 5.0)

Genes assigned to this bin (5):
GWHGAORA047910, GWHGAORA007854, GWHGAORA010129, GWHGAORA047916, GWHGAORA007842

MapMan bin: Nucleotide metabolism > purines > ribonucleotide (RN) anabolism > N-succinyl 5-aminoimidazole-4-carboxamide RN synthase
Identifier: 6.1.1.7
Parent bin: Nucleotide metabolism > purines > ribonucleotide (RN) anabolism
